Xylene degradation - Cryobacterium arcticum
KEGG pathway cart00622
Organism: Cryobacterium arcticum (Prokaryotes > Bacteria > Actinomycetota > Cryobacterium)
The steps and any description are KEGG's general ones. This genome's genes are matched to them by orthology.
Class: Metabolism > Xenobiotics biodegradation and metabolism

[Reactions]
  4-Methylcatechol => 2-Hydroxy-5-methyl-cis,cis-muconic semialdehyde. 4-Methylcatechol + Oxygen <=> 2-Hydroxy-5-methyl-cis,cis-muconic semialdehyde (R05295, EC 1.13.11.2). Catalysed by catechol 2,3-dioxygenase: PA27867_3221, PA27867_3465.
  2,3-Dihydroxytoluene => 2-Hydroxy-6-keto-2,4-heptadienoate. 2,3-Dihydroxytoluene + Oxygen <=> 2-Hydroxy-6-keto-2,4-heptadienoate (R04089, EC 1.13.11.2). Catalysed by catechol 2,3-dioxygenase: PA27867_3221, PA27867_3465.
